Path2Models BMID000000140639: Alanine, aspartate and glutamate metabolism
Organism: Entamoeba dispar (strain ATCC PRA-260 / SAW760)
15 reactions and 11 genes.
The model assigns no subsystems; reactions are grouped by the KEGG pathway of their KEGG reaction, so a group may be only a fragment of its pathway. Arrows are two-way because the pipeline did not curate directions.

1. L-Glutamate:ammonia ligase (ADP-forming), EC 6.3.1.2
   H(+) + L-glutamine zwitterion + ADP + phosphate <-> NH4(+) + ATP + L-glutamate  (intracellular)
   Genes: EDI_115920

2. L-Aspartate:2-oxoglutarate aminotransferase, EC 2.6.1.1
   oxaloacetate + L-glutamate <-> 2-oxoglutarate + L-aspartate(1-)  (intracellular)
   Genes: EDI_198870 or EDI_092730 or EDI_325280

3. L-Alanine:2-oxoglutarate aminotransferase, EC 2.6.1.2
   pyruvate + L-glutamate <-> 2-oxoglutarate + L-alanine zwitterion  (intracellular)
   Genes: EDI_092730 or EDI_325280 or EDI_198870

4. L-glutamate:NAD+ oxidoreductase (deaminating), EC 1.4.1.2, 1.4.1.3, 1.4.1.4
   H2O + NAD(+) + L-glutamate <-> H(+) + NADH(2-) + NH4(+) + 2-oxoglutarate  (intracellular)
   Genes: EDI_116960 or EDI_198870

5. L-glutamate:NAD+ oxidoreductase (transaminating), EC 1.4.1.14
   H(+) + NADH(2-) + 2-oxoglutarate + L-glutamine zwitterion <-> NAD(+) + 2 L-glutamate  (intracellular)
   Genes: EDI_116960 or EDI_198870

6. L-glutamine:D-fructose-6-phosphate isomerase (deaminating), EC 2.6.1.16
   L-glutamine zwitterion + beta-D-fructofuranose 6-phosphate(2-) <-> 2-ammonio-2-deoxy-D-glucopyranose 6-phosphate(1-) + L-glutamate  (intracellular)
   Genes: EDI_229950 or EDI_063870

7. L-Glutamine amidohydrolase, EC 1.4.1.13, 1.4.7.1, 3.5.1.2, 3.5.1.38, 4.3.3.6, 6.3.5.4, 6.3.5.5
   H2O + L-glutamine zwitterion <-> NH4(+) + L-glutamate  (intracellular)
   Genes: EDI_115920

8. L-aspartate:L-glutamine amido-ligase (AMP-forming), EC 6.3.5.4
   H2O + ATP + L-glutamine zwitterion + L-aspartate(1-) <-> H(+) + diphosphate(3-) + AMP + L-asparagine zwitterion + L-glutamate  (intracellular)
   Genes: EDI_037420 or EDI_135250 or EDI_159870 or EDI_196240

9. L-aspartate:ammonia ligase (AMP-forming), EC 6.3.1.1, 6.3.5.4
   H(+) + diphosphate(3-) + AMP + L-asparagine zwitterion <-> NH4(+) + ATP + L-aspartate(1-)  (intracellular)
   Genes: EDI_196240 or EDI_037420 or EDI_135250 or EDI_159870

10. L-Asparagine amidohydrolase, EC 3.5.1.1, 3.5.1.38, 3.5.5.4
   NH4(+) + L-aspartate(1-) <-> L-asparagine zwitterion + H2O  (intracellular)
   Genes: EDI_037420 or EDI_135250 or EDI_159870 or EDI_196240

11. L-alanine:oxaloacetate aminotransferase, EC 2.6.1.12
   pyruvate + L-aspartate(1-) <-> L-alanine zwitterion + oxaloacetate  (intracellular)
   Genes: EDI_092730 or EDI_325280

12. L-Alanine:glyoxylate aminotransferase, EC 2.6.1.44
   pyruvate + glycine <-> L-alanine zwitterion + glyoxylate  (intracellular)
   Genes: EDI_092730 or EDI_325280

13. L-Alanine:NAD+ oxidoreductase (deaminating), EC 1.4.1.1
   H2O + L-alanine zwitterion + NAD(+) <-> H(+) + NADH(2-) + NH4(+) + pyruvate  (intracellular)
   Genes: EDI_092730 or EDI_325280

14. L-Glutamate:NADP+ oxidoreductase (deaminating), EC 1.4.1.13, 1.4.1.2, 1.4.1.3, 1.4.1.4
   H2O + NADP(+) + L-glutamate <-> H(+) + NH4(+) + 2-oxoglutarate + NADPH  (intracellular)
   Genes: EDI_116960 or EDI_198870

15. L-Glutamate:NADP+ oxidoreductase (transaminating), EC 1.4.1.13
   H(+) + 2-oxoglutarate + L-glutamine zwitterion + NADPH <-> NADP(+) + 2 L-glutamate  (intracellular)
   Genes: EDI_116960 or EDI_198870